Regulon: AALP_AA3G138600 targets
Species: Arabis alpina
Database: PlantRegMap
Method: promoter motif matches that lie in conserved elements or pass the FunTFBS conservation filter

Targets with a functional binding site (FunTFBS) (102):
AALP_AA1G012900, AALP_AA1G092000, AALP_AA1G103000, AALP_AA1G109900, AALP_AA1G110400, AALP_AA1G123500, AALP_AA1G135400, AALP_AA1G203200, AALP_AA1G245000, AALP_AA2G005700, AALP_AA2G049900, AALP_AA2G078000, AALP_AA3G023200, AALP_AA3G026300, AALP_AA3G059200, AALP_AA3G064800, AALP_AA3G066400, AALP_AA3G089000, AALP_AA3G116900, AALP_AA3G124300, AALP_AA3G216400, AALP_AA3G226500, AALP_AA3G261500, AALP_AA3G275000, AALP_AA3G352100,
AALP_AA4G001700, AALP_AA4G060600, AALP_AA4G072700, AALP_AA4G100000, AALP_AA4G101400, AALP_AA4G101800, AALP_AA4G102800, AALP_AA4G127000, AALP_AA4G139900, AALP_AA4G147700, AALP_AA4G174000, AALP_AA4G182700, AALP_AA4G203100, AALP_AA4G210300, AALP_AA4G223800, AALP_AA4G242200, AALP_AA4G242300, AALP_AA4G257900, AALP_AA5G029600, AALP_AA5G044900, AALP_AA5G069300, AALP_AA5G075400, AALP_AA5G151200, AALP_AA5G159400, AALP_AA5G186500,
AALP_AA5G235800, AALP_AA5G237800, AALP_AA5G265200, AALP_AA5G270500, AALP_AA5G286100, AALP_AA6G033300, AALP_AA6G033400, AALP_AA6G188700, AALP_AA6G256500, AALP_AA6G260800, AALP_AA6G295600, AALP_AA6G360900, AALP_AA7G063400, AALP_AA7G066600, AALP_AA7G072700, AALP_AA7G075600, AALP_AA7G186700, AALP_AA7G190300, AALP_AA7G194500, AALP_AA7G202200, AALP_AA7G208900, AALP_AA7G231900, AALP_AA7G241300, AALP_AA7G273700, AALP_AA7G273800,
AALP_AA8G011100, AALP_AA8G015100, AALP_AA8G028600, AALP_AA8G128900, AALP_AA8G161100, AALP_AA8G193700, AALP_AA8G198900, AALP_AA8G234000, AALP_AA8G244600, AALP_AA8G246000, AALP_AA8G249100, AALP_AA8G295700, AALP_AA8G306800, AALP_AA8G318600, AALP_AA8G328200, AALP_AA8G342000, AALP_AA8G390400, AALP_AA8G392900, AALP_AA8G405000, AALP_AA8G423300, AALP_AA8G425800, AALP_AA8G495000, AALP_AA8G495100, AALP_AA8G498000, AALP_AAs47561U000100,
AALP_AAs60866U000100, AALP_AAs73553U000100

Targets with a motif in a conserved element (201):
AALP_AA2G036200, AALP_AA6G098700, AALP_AA1G258900, AALP_AA3G303100, AALP_AA1G048300, AALP_AA4G121800, AALP_AA6G333100, AALP_AA7G154000, AALP_AA8G509500, AALP_AA8G101200, AALP_AA7G152500, AALP_AA4G000600, AALP_AA3G331500, AALP_AA6G253600, AALP_AA7G278900, AALP_AA4G125600, AALP_AA2G207800, AALP_AA3G272300, AALP_AA2G164900, AALP_AA2G241900, AALP_AA7G004600, AALP_AA8G318700, AALP_AA4G042900, AALP_AA3G315700, AALP_AA8G404400,
AALP_AA1G197700, AALP_AA7G262900, AALP_AA4G042700, AALP_AA1G266200, AALP_AA4G269900, AALP_AA4G176400, AALP_AA6G243800, AALP_AA3G243700, AALP_AA3G240300, AALP_AA2G009500, AALP_AA4G248600, AALP_AA6G288600, AALP_AA2G186700, AALP_AA3G067100, AALP_AA8G352800, AALP_AA5G176900, AALP_AA4G071900, AALP_AA6G142700, AALP_AA4G144000, AALP_AA1G056100, AALP_AA4G256400, AALP_AA1G025300, AALP_AA3G102700, AALP_AA1G091600, AALP_AA3G035200,
AALP_AA4G105300, AALP_AA4G041700, AALP_AAs47561U000500, AALP_AA3G032000, AALP_AA3G103600, AALP_AA1G256900, AALP_AA4G218400, AALP_AA4G201200, AALP_AA7G004300, AALP_AA1G296500, AALP_AA5G177100, AALP_AA4G210800, AALP_AA4G232000, AALP_AA3G082800, AALP_AA5G244800, AALP_AA8G497900, AALP_AA7G085100, AALP_AA6G092600, AALP_AA3G009600, AALP_AA5G054600, AALP_AA4G130300, AALP_AA8G088400, AALP_AA5G041100, AALP_AA1G147800, AALP_AA2G262900,
AALP_AA8G086900, AALP_AA7G011600, AALP_AA6G347200, AALP_AA1G345200, AALP_AA5G242400, AALP_AA5G210900, AALP_AA4G105800, AALP_AA1G270600, AALP_AA6G284400, AALP_AA1G207900, AALP_AA1G063000, AALP_AA8G368400, AALP_AA6G206100, AALP_AA6G196300, AALP_AA3G233400, AALP_AA5G163700, AALP_AA8G123300, AALP_AA5G095600, AALP_AA5G082800, AALP_AA3G240900, AALP_AA4G172200, AALP_AA8G229200, AALP_AA6G351700, AALP_AA8G140600, AALP_AA1G260100,
AALP_AA5G021600, AALP_AAs46504U000100, AALP_AA8G140500, AALP_AA3G314300, AALP_AA3G236000, AALP_AA6G001300, AALP_AA6G024900, AALP_AA8G057200, AALP_AA5G059200, AALP_AA5G035600, AALP_AA8G291200, AALP_AA2G062200, AALP_AA3G274000, AALP_AA4G111800, AALP_AA2G072500, AALP_AA7G147900, AALP_AA5G193800, AALP_AA2G255300, AALP_AA8G368500, AALP_AA7G239800, AALP_AA4G118600, AALP_AA4G083200, AALP_AA6G348000, AALP_AA1G250200, AALP_AA3G327500,
AALP_AA5G214100, AALP_AA8G070400, AALP_AA8G046800, AALP_AA8G126900, AALP_AA4G022800, AALP_AA5G037600, AALP_AA3G103700, AALP_AA5G000700, AALP_AA8G197900, AALP_AA2G112100, AALP_AA5G120600, AALP_AA8G088500, AALP_AA3G075800, AALP_AA1G211300, AALP_AA1G116400, AALP_AA8G348900, AALP_AA6G326700, AALP_AA7G251600, AALP_AA5G242900, AALP_AA8G271300, AALP_AA1G032300, AALP_AA1G127500, AALP_AA5G181000, AALP_AA7G125600, AALP_AA8G248300,
AALP_AA7G263000, AALP_AA3G346400, AALP_AA2G154100, AALP_AA1G061000, PFP-BETA, AALP_AA6G235200, AALP_AA8G132700, AALP_AA7G088000, AALP_AA7G264300, AALP_AA8G211700, AALP_AA8G090300, AALP_AA8G481100, AALP_AA2G069200, AALP_AA6G003400, AALP_AA6G351800, AALP_AA8G241800, AALP_AA4G248500, AALP_AA5G260100, AALP_AA6G274800, AALP_AA3G025900, AALP_AA6G156300, AALP_AA8G086800, AALP_AA3G204900, AALP_AA4G101700, AALP_AA5G126400,
AALP_AA7G230700, AALP_AA6G162000, AALP_AA5G167000, AALP_AA4G250200, AALP_AA7G024800, AALP_AA8G027100, AALP_AA2G179700, AALP_AA1G176900, AALP_AA3G029000, AALP_AA4G226900, AALP_AA5G214700, AALP_AA3G304300, AALP_AA8G246200, AALP_AA2G259900, AALP_AA1G286900, AALP_AA5G274500, AALP_AA4G014800, AALP_AA7G101100, AALP_AA4G030900, AALP_AA7G225400, AALP_AA7G133200, AALP_AA5G189500, AALP_AA2G116900, AALP_AA3G035500, AALP_AA8G360200,
AALP_AA8G240100
